MapMan bin: Nutrient uptake > nitrogen assimilation > nitrate uptake system > transcriptional repressor (NIGT)
Species: Glycine max
Database: MapMan bin assignment (PLAZA 5.0)
Identifier: 25.1.2.3
Parent bin: Nutrient uptake > nitrogen assimilation > nitrate uptake system

Genes assigned to this bin (4):
- LOC100789537 (transcription factor HHO3)
- LOC100799501 (transcription factor HHO2)
- LOC100796683 (transcription factor HHO3)
- LOC100819750 (transcription factor HHO2)
